Pyridoxine 5'-phosphate biosynthesis in Zobellella endophytica

Class: Cofactor biosynthesis. Proteins placed by automatic annotation (unreviewed entries).

Sub-pathway: pyridoxine 5'-phosphate from D-erythrose 4-phosphate
Step 1 of 5: erythrose-4-phosphate dehydrogenase (EC 1.2.1.72). Genes: epd (C7H85_18760, A0A2P7QQP8)
  D-erythrose 4-phosphate + NAD(+) + H2O = 4-phospho-D-erythronate + NADH + 2 H(+) [RHEA:12056]
Step 2 of 5: 4-phosphoerythronate dehydrogenase (EC 1.1.1.290). Genes: pdxB (C7H85_01755, A0A2P7RBN7)
  4-phospho-D-erythronate + NAD(+) = (R)-3-hydroxy-2-oxo-4-phosphooxybutanoate + NADH + H(+) [RHEA:18829]
Step 3 of 5: phosphoserine transaminase (EC 2.6.1.52). Genes: serC (C7H85_05070, A0A2P7RD40)
  4-(phosphooxy)-L-threonine + 2-oxoglutarate = (R)-3-hydroxy-2-oxo-4-phosphooxybutanoate + L-glutamate [RHEA:16573]
  O-phospho-L-serine + 2-oxoglutarate = 3-phosphooxypyruvate + L-glutamate [RHEA:14329]
Step 4 of 5: 4-hydroxythreonine-4-phosphate dehydrogenase (EC 1.1.1.262). Genes: pdxA (C7H85_14565, A0A2P7R186)
  4-(phosphooxy)-L-threonine + NAD(+) = 3-amino-2-oxopropyl phosphate + CO2 + NADH [RHEA:32275]
Step 5 of 5: pyridoxine 5'-phosphate synthase (EC 2.6.99.2). Genes: pdxJ (C7H85_16865, A0A2P7QXG2)
  3-amino-2-oxopropyl phosphate + 1-deoxy-D-xylulose 5-phosphate = pyridoxine 5'-phosphate + phosphate + 2 H2O + H(+) [RHEA:15265]
